Organism: Sorghum bicolor
Source: MapMan bin assignment (PLAZA 5.0)

Glutaredoxin (24):
LOC8055717 LOC8056789 LOC8056920 LOC8058458 LOC8062284 LOC8063596 LOC8066298 LOC8066301 LOC8066304 LOC8067244 LOC8067246 LOC8069518 LOC8070175 LOC8070987 LOC8072478 LOC8074388 LOC8075160 LOC8075910 LOC8079936 LOC8080824 LOC8084345 LOC8086360 LOC8086361 LOC8155731

MapMan bin: Protein modification > S-glutathionylation
Identifier: 18.8
Parent bin: Protein modification
Child terms with annotated genes: Protein modification > S-glutathionylation > glutaredoxin (24)
